Organism: Shewanella psychrophila. Proteins placed by automatic annotation (unreviewed entries).

Member: glutathione gamma-glutamate hydrolase (EC 3.4.19.13); gamma-glutamyltransferase (EC 2.3.2.2). Genes: Sps_01434 (A0A1S6HM55)
  glutathione + H2O = L-cysteinylglycine + L-glutamate [RHEA:28807]
  an S-substituted glutathione + H2O = an S-substituted L-cysteinylglycine + L-glutamate [RHEA:59468]
  an N-terminal (5-L-glutamyl)-[peptide] + an alpha-amino acid = 5-L-glutamyl amino acid + an N-terminal L-alpha-aminoacyl-[peptide] [RHEA:23904]

Pathway: glutathione metabolism (sulfur metabolism) in Shewanella psychrophila.
